Pathway: Oxidative phosphorylation - Streptococcus nasisuis ZY1909104
KEGG pathway snas00190
Organism: Streptococcus nasisuis ZY1909104
The steps and any description are KEGG's general ones. This genome's genes are matched to them by orthology.
Only part of this genome's gene assignments is listed here.
Class: Metabolism > Energy metabolism

Genes:
* atpA (AB1F57_08105): F-type H+/Na+-transporting ATPase subunit alpha [K02111; EC 7.1.2.2, 7.2.2.1]
